Thymidylate biosynthesis in Acidianus hospitalis W1

Genome GCF_000213215.1 (Crenarchaeota); 3 of 7 orthologous groups present.

- Dcd, dCTP deaminase (COG0717; EC 3.5.4.13): AHOS_RS03105 (WP_013775416.1, 178 aa), AHOS_RS11010 (WP_048054982.1, 160 aa)
- ThyX, Thymidylate synthase, FAD-dependent (COG1351; EC 2.1.1.148): AHOS_RS06170 (WP_013775997.1, 255 aa)
- Tmk, Thymidylate kinase (COG0125; EC 2.7.4.9): AHOS_RS02305 (WP_187287288.1, 208 aa), AHOS_RS02310 (WP_048054514.1, 212 aa), AHOS_RS02680 (WP_013775335.1, 189 aa)
Not found in this genome: NrdD (COG1328), Dut (COG0756), Dut2 (COG4508), ThyA (COG0207)
